phaeogem Laminaria digitata MALE: S-methyl-5-thio-alpha-D-ribose 1-phosphate degradation I
Organism: Laminaria digitata
4 reactions and 19 genes.

1. 5-Methylthio-5-deoxy-D-ribose-1-phosphate ketol-isomerase
   S-methyl-5-thio-α-D-ribose 1-phosphate ⇌ S-methyl-5-thio-D-ribulose 1-phosphate  (cytosol)
   Genes: (L_digitata_M_contig4839_1_1) or (L_digitata_M_contig36105_1_1) or (L_digitata_M_contig58205_1_1) or (L_digitata_M_contig36105_1_1 and L_digitata_M_contig101498_2_1 and L_digitata_M_contig143534_1_1) or (L_digitata_M_contig58205_1_1 and L_digitata_M_contig4839_1_1) or (L_digitata_M_contig143534_1_1) or (L_digitata_M_contig101498_2_1)

2. S-Methyl-5-thio-D-ribulose-1-phosphate hydro-lyase
   S-methyl-5-thio-D-ribulose 1-phosphate → 5-(methylsulfanyl)-2,3-dioxopentyl 1-phosphate + H2O  (cytosol)
   Genes: (L_digitata_M_contig75739_1_1 and L_digitata_M_contig36941_1_1) or (L_digitata_M_contig75739_1_1 and L_digitata_M_contig36941_1_1 and L_digitata_M_contig6093_2_1)

3. 1,2-dihydroxy-5-(methylthio)pent-1-en-3-one:oxygen oxidoreductase
   1,2-dihydroxy-5-(methylsulfanyl)pent-1-en-3-one + dioxygen → H+ + 4-(methylsulfanyl)-2-oxobutanoate + formate  (cytosol)
   Genes: (L_digitata_M_contig75739_1_1 and L_digitata_M_contig36941_1_1) or (L_digitata_M_contig47299_3_1 and L_digitata_M_contig30399_1_1 and L_digitata_M_contig141016_1_1) or (L_digitata_M_contig75739_1_1 and L_digitata_M_contig36941_1_1 and L_digitata_M_contig6093_2_1) or (L_digitata_M_contig6093_2_1) or (L_digitata_M_contig36941_1_1) or (L_digitata_M_contig49583_1_1 and L_digitata_M_contig41194_1_1 and L_digitata_M_contig9834_1_1 and L_digitata_M_contig7724_2_1 and L_digitata_M_contig7724_1_1)

4. 2-Oxoglutaramate amidohydrolase
   H2O + 2-oxoglutaramate → 2-oxoglutarate + ammonium  (cytosol)
   Genes: (L_digitata_M_contig25135_1_1) or (L_digitata_M_contig9740_2_1) or (L_digitata_M_contig2119_3_1)